# Arginine biosynthesis - Passer montanus (Eurasian tree sparrow)
KEGG pathway pmoa00220
Organism: Passer montanus (Eurasian tree sparrow) (Eukaryotes > Animals > Birds > Passeriformes)
Derived from the reference map by orthology, which does not show that the pathway is active here.
Class: Metabolism > Amino acid metabolism

Urea cycle (module M00029, complete in this genome)
Step 1: Ammonia => Carbamoyl phosphate. 2 ATP + Ammonia + CO2 + H2O <=> 2 ADP + Orthophosphate + Carbamoyl phosphate (R00149, EC 6.3.4.16). Catalysed by carbamoyl-phosphate synthase (ammonia): CPS1 (120511507).
Step 2: Carbamoyl phosphate + L-Ornithine => L-Citrulline. Carbamoyl phosphate + L-Ornithine <=> Orthophosphate + L-Citrulline (R01398, EC 2.1.3.3). Catalysed by ornithine carbamoyltransferase: OTC (120511805).
Step 3: L-Citrulline + L-Aspartate => N-(L-Arginino)succinate. ATP + L-Citrulline + L-Aspartate <=> AMP + Diphosphate + N-(L-Arginino)succinate (R01954, EC 6.3.4.5). Catalysed by argininosuccinate synthase: ASS1 (120507492).
Step 4: N-(L-Arginino)succinate => L-Arginine + Fumarate. N-(L-Arginino)succinate <=> Fumarate + L-Arginine (R01086, EC 4.3.2.1). Catalysed by argininosuccinate lyase: 120507863, 120507867.
Step 5: L-Arginine => L-Ornithine + Urea. L-Arginine + H2O <=> L-Ornithine + Urea (R00551, EC 3.5.3.1). Catalysed by arginase: ARG2 (120500265).

Ornithine-ammonia cycle (module M00978, partly present)
Step 1: Ammonia => L-Glutamine. ATP + L-Glutamate + Ammonia <=> ADP + Orthophosphate + L-Glutamine (R00253, EC 6.3.1.2). Catalysed by glutamine synthetase: 120507514, GLUL (120512244).
Step 2: L-Glutamine => Carbamoyl phosphate. 2 ATP + L-Glutamine + HCO3- + H2O <=> 2 ADP + Orthophosphate + L-Glutamate + Carbamoyl phosphate (R00575, EC 6.3.5.5). Catalysed by carbamoyl-phosphate synthase / aspartate carbamoyltransferase / dihydroorotase: CAD (120502873).
Step 3: Carbamoyl phosphate => L-Citrulline. Reaction R01398 (OTC), as in step 2 of module M00029.
Step 4: L-Citrulline => N-(L-Arginino)succinate. Reaction R01954 (ASS1), as in step 3 of module M00029.
Step 5: N-(L-Arginino)succinate => L-Arginine. Reaction R01086 (120507863, 120507867), as in step 4 of module M00029.
Step 6: L-Arginine => CO2 + Ammonia. Reaction R13308. No gene is listed for this step.

Further reactions
- N-Acetylornithine => L-Ornithine. N-Acetylornithine + H2O <=> Acetate + L-Ornithine (R00669, EC 3.5.1.14). Catalysed by aminoacylase: 120495689.
- L-Glutamate <=> Ammonia. L-Glutamate + NAD+ + H2O <=> 2-Oxoglutarate + Ammonia + NADH + H+ (R00243, EC 1.4.1.3). Catalysed by glutamate dehydrogenase (NAD(P)+): GLUD1 (120507299).
- L-Glutamate <=> Ammonia. L-Glutamate + NADP+ + H2O <=> 2-Oxoglutarate + Ammonia + NADPH + H+ (R00248, EC 1.4.1.3). Catalysed by glutamate dehydrogenase (NAD(P)+): GLUD1.
- L-Arginine <=> L-Citrulline. 2 L-Arginine + 4 Oxygen + 3 NADPH + 3 H+ <=> 2 Nitric oxide + 2 L-Citrulline + 3 NADP+ + 4 H2O (R00557, EC 1.14.13.39). Catalysed by nitric-oxide synthase, brain: NOS1 (120510300); nitric-oxide synthase, inducible: NOS2 (120507736); nitric-oxide synthase, endothelial: NOS3 (120510540).
- L-Glutamine => Ammonia. L-Glutamine + H2O <=> L-Glutamate + Ammonia (R00256, EC 3.5.1.2, 6.3.5.5). Catalysed by glutaminase: GLS (120511479); carbamoyl-phosphate synthase / aspartate carbamoyltransferase / dihydroorotase: CAD.
- 2-Oxoglutarate => L-Glutamate. L-Alanine + 2-Oxoglutarate <=> Pyruvate + L-Glutamate (R00258, EC 2.6.1.2). Catalysed by alanine transaminase: GPT2 (120508039), 120510205.
- 2-Oxoglutarate => L-Glutamate. L-Aspartate + 2-Oxoglutarate <=> Oxaloacetate + L-Glutamate (R00355, EC 2.6.1.1). Catalysed by aspartate aminotransferase, cytoplasmic: GOT1 (120502110); aspartate aminotransferase, mitochondrial: GOT2 (120508053).

Modules complete in this genome
- Urea cycle (M00029)
- Arginine biosynthesis, ornithine => arginine (M00844)
